Ribosome 50S subunit in Psychromicrobium lacuslunae IHBB 11108

Genome GCF_000950575.1 (Actinomycetota); 33 of 33 orthologous groups present.

- RplA, Ribosomal protein L1 (COG0081): UM93_RS09955 (WP_045075341.1, 235 aa)
- RplB, Ribosomal protein L2 (COG0090): UM93_RS09700 (WP_045075262.1, 279 aa)
- RplC, Ribosomal protein L3 (COG0087): UM93_RS09715 (WP_045075269.1, 216 aa)
- RplD, Ribosomal protein L4 (COG0088): UM93_RS09710 (WP_045075266.1, 309 aa)
- RplE, Ribosomal protein L5 (COG0094): UM93_RS09625 (WP_052663724.1, 202 aa)
- RplF, Ribosomal protein L6P/L9E (COG0097): UM93_RS09615 (WP_045075237.1, 178 aa)
- RplI, Ribosomal protein L9 (COG0359): UM93_RS13720 (WP_045076099.1, 150 aa)
- RplJ, Ribosomal protein L10 (COG0244): UM93_RS09920 (WP_045075332.1, 212 aa)
- RplK, Ribosomal protein L11 (COG0080): UM93_RS09960 (WP_045075342.1, 143 aa)
- RplL, Ribosomal protein L7/L12 (COG0222): UM93_RS09915 (WP_045075331.1, 126 aa)
- RplM, Ribosomal protein L13 (COG0102): UM93_RS09465 (WP_045075207.1, 147 aa)
- RplN, Ribosomal protein L14 (COG0093): UM93_RS09635 (WP_045075241.1, 122 aa)
- RplO, Ribosomal protein L15 (COG0200): UM93_RS09595 (WP_082057087.1, 174 aa)
- RplP, Ribosomal protein L16/L10AE (COG0197): UM93_RS09680 (WP_045075255.1, 138 aa)
- RplQ, Ribosomal protein L17 (COG0203): UM93_RS09475 (WP_045075210.1, 239 aa)
- RplR, Ribosomal protein L18 (COG0256): UM93_RS09610 (WP_045075236.1, 127 aa)
- RplS, Ribosomal protein L19 (COG0335): UM93_RS06240 (WP_045074409.1, 119 aa)
- RplT, Ribosomal protein L20 (COG0292): UM93_RS01950 (WP_045073330.1, 127 aa)
- RplU, Ribosomal protein L21 (COG0261): UM93_RS05660 (WP_045074262.1, 102 aa)
- RplV, Ribosomal protein L22 (COG0091): UM93_RS09690 (WP_045075259.1, 120 aa)
- RplW, Ribosomal protein L23 (COG0089): UM93_RS09705 (WP_045075264.1, 111 aa)
- RplX, Ribosomal protein L24 (COG0198): UM93_RS09630 (WP_045075240.1, 122 aa)
- RplY, Ribosomal protein L25 (general stress protein Ctc) (COG1825): UM93_RS00705 (WP_045073057.1, 205 aa)
- RpmA, Ribosomal protein L27 (COG0211): UM93_RS05655 (WP_045074260.1, 84 aa)
- RpmB, Ribosomal protein L28 (COG0227): UM93_RS12040 (WP_045075827.1, 78 aa)
- RpmC, Ribosomal protein L29 (COG0255): UM93_RS09675 (WP_045075253.1, 111 aa)
- RpmD, Ribosomal protein L30/L7E (COG1841): UM93_RS09600 (WP_045075234.1, 70 aa)
- RpmE, Ribosomal protein L31 (COG0254): UM93_RS04090 (WP_045073839.1, 84 aa)
- RpmF, Ribosomal protein L32 (COG0333): UM93_RS06350 (WP_045074439.1, 67 aa)
- RpmG, Ribosomal protein L33 (COG0267): UM93_RS12035 (WP_003798558.1, 55 aa)
- RpmH, Ribosomal protein L34 (COG0230): UM93_RS17500 (WP_074588526.1, 45 aa)
- RpmI, Ribosomal protein L35 (COG0291): UM93_RS01945 (WP_045073329.1, 64 aa)
- RpmJ, Ribosomal protein L36 (COG0257): UM93_RS09255 (WP_045075153.1, 40 aa), UM93_RS09495 (WP_011775570.1, 37 aa)
